A KEGG organism pathway
Organism: Sphingomonas sp. KC8 (Prokaryotes > Bacteria > Alphaproteobacteria > Sphingomonas)
Genes are placed on KEGG's reference pathway by orthology. The organism may not use every step.

Reaction sequence 1
1) L-Glutamate => N-Acetyl-L-glutamate. Acetyl-CoA + L-Glutamate <=> CoA + N-Acetyl-L-glutamate (R00259, EC 2.3.1.1). Catalysed by glutamate N-acetyltransferase / amino-acid N-acetyltransferase: KC8_05420.
2) N-Acetyl-L-glutamate => N-Acetyl-L-glutamate 5-phosphate. ATP + N-Acetyl-L-glutamate <=> ADP + N-Acetyl-L-glutamate 5-phosphate (R02649, EC 2.7.2.8). Catalysed by acetylglutamate kinase: KC8_15395.
3) N-Acetyl-L-glutamate 5-phosphate => N-Acetyl-L-glutamate 5-semialdehyde. N-Acetyl-L-glutamate 5-semialdehyde + Orthophosphate + NADP+ <=> N-Acetyl-L-glutamate 5-phosphate + NADPH + H+ (R03443, EC 1.2.1.38). Catalysed by N-acetyl-gamma-glutamyl-phosphate reductase: KC8_07370.
4) N-Acetyl-L-glutamate 5-semialdehyde => N-Acetylornithine. N-Acetylornithine + 2-Oxoglutarate <=> N-Acetyl-L-glutamate 5-semialdehyde + L-Glutamate (R02283, EC 2.6.1.11). Catalysed by acetylornithine/N-succinyldiaminopimelate aminotransferase: KC8_07835.
5) N-Acetylornithine <=> L-Ornithine. N-Acetylornithine + L-Glutamate <=> L-Ornithine + N-Acetyl-L-glutamate (R02282, EC 2.3.1.35). Catalysed by glutamate N-acetyltransferase / amino-acid N-acetyltransferase: KC8_05420.

Reaction sequence 2
1) Carbamoyl phosphate + L-Ornithine => L-Citrulline. Carbamoyl phosphate + L-Ornithine <=> Orthophosphate + L-Citrulline (R01398, EC 2.1.3.3). Catalysed by ornithine carbamoyltransferase: KC8_07830.
2) L-Citrulline + L-Aspartate => N-(L-Arginino)succinate. ATP + L-Citrulline + L-Aspartate <=> AMP + Diphosphate + N-(L-Arginino)succinate (R01954, EC 6.3.4.5). Catalysed by argininosuccinate synthase: KC8_14500.
3) N-(L-Arginino)succinate => L-Arginine + Fumarate. N-(L-Arginino)succinate <=> Fumarate + L-Arginine (R01086, EC 4.3.2.1). Catalysed by argininosuccinate lyase: KC8_13010.

Reaction sequence 3 (genes listed for only part of it)
1) Ammonia => L-Glutamine. ATP + L-Glutamate + Ammonia <=> ADP + Orthophosphate + L-Glutamine (R00253, EC 6.3.1.2). Catalysed by glutamine synthetase: KC8_07005, KC8_12735, KC8_12765.
2) L-Glutamine => Carbamoyl phosphate. 2 ATP + L-Glutamine + HCO3- + H2O <=> 2 ADP + Orthophosphate + L-Glutamate + Carbamoyl phosphate (R00575, EC 6.3.5.5). Catalysed by carbamoyl-phosphate synthase large subunit: KC8_01840, KC8_17175; carbamoyl-phosphate synthase small subunit: KC8_01830.
3) Carbamoyl phosphate => L-Citrulline. Reaction R01398 (KC8_07830), as in step 1 of reaction sequence 2.
4) L-Citrulline => N-(L-Arginino)succinate. Reaction R01954 (KC8_14500), as in step 2 of reaction sequence 2.
5) N-(L-Arginino)succinate => L-Arginine. Reaction R01086 (KC8_13010), as in step 3 of reaction sequence 2.
6) L-Arginine => CO2 + Ammonia. Reaction R13308. No gene is listed for this step.

Further reactions
  L-Glutamate <=> Ammonia. L-Glutamate + NAD+ + H2O <=> 2-Oxoglutarate + Ammonia + NADH + H+ (R00243, EC 1.4.1.2). Catalysed by glutamate dehydrogenase: KC8_10435.
  L-Glutamate <=> Ammonia. L-Glutamate + NADP+ + H2O <=> 2-Oxoglutarate + Ammonia + NADPH + H+ (R00248, EC 1.4.1.4). Catalysed by glutamate dehydrogenase (NADP+): KC8_05120.
  L-Glutamine => Ammonia. L-Glutamine + H2O <=> L-Glutamate + Ammonia (R00256, EC 3.5.1.2, 6.3.5.5). Catalysed by glutaminase: KC8_15600; carbamoyl-phosphate synthase large subunit: KC8_01840, KC8_17175; carbamoyl-phosphate synthase small subunit: KC8_01830; phosphoribosylformylglycinamidine synthase subunit PurQ / glutaminase: KC8_04335.
  2-Oxoglutarate => L-Glutamate. L-Aspartate + 2-Oxoglutarate <=> Oxaloacetate + L-Glutamate (R00355, EC 2.6.1.1). Catalysed by aspartate aminotransferase: KC8_15160.

Compounds on the reference map, across all species
CO2; Ammonia; L-Glutamate; 2-Oxoglutarate; L-Aspartate; L-Arginine; L-Glutamine; L-Ornithine; Urea; Fumarate; Carbamoyl phosphate; HCO3-; L-Citrulline; N-Acetylornithine; N-Acetyl-L-glutamate; Urea-1-carboxylate; N-Acetyl-L-glutamate 5-semialdehyde; N-(L-Arginino)succinate; N-Acetyl-L-glutamate 5-phosphate; N-Acetyl-L-citrulline; LysW-L-glutamate; LysW-L-glutamyl 5-phosphate; LysW-L-glutamate 5-semialdehyde; LysW-L-ornithine

This pathway is Arginine biosynthesis - Sphingomonas sp. KC8.
KEGG pathway spkc00220
Class: Metabolism > Amino acid metabolism

Modules complete in this genome
  Ornithine biosynthesis, glutamate => ornithine (M00028)
  Arginine biosynthesis, ornithine => arginine (M00844)

Related pathways
  Citrate cycle (TCA cycle); Pyrimidine metabolism; Alanine, aspartate and glutamate metabolism; Arginine and proline metabolism; D-Amino acid metabolism; Nitrogen metabolism
